A KEGG organism pathway
Organism: Citrobacter enshiensis (Prokaryotes > Bacteria > Enterobacteria > Citrobacter)
Genes are placed on KEGG's reference pathway by orthology. The organism may not use every step.

## Reactions
- L-Glutamate => L-Glutamyl 5-phosphate. ATP + L-Glutamate <=> ADP + L-Glutamyl 5-phosphate (R00239, EC 2.7.2.11). Catalysed by glutamate 5-kinase: proB (P2W74_18340).
- L-Glutamyl 5-phosphate => L-Glutamate 5-semialdehyde. L-Glutamate 5-semialdehyde + Orthophosphate + NADP+ <=> L-Glutamyl 5-phosphate + NADPH + H+ (R03313, EC 1.2.1.41). Catalysed by glutamate-5-semialdehyde dehydrogenase: proA (P2W74_18335).

Name of this pathway: Carbapenem biosynthesis - Citrobacter enshiensis
KEGG pathway cens00332
Class: Metabolism > Biosynthesis of other secondary metabolites
